MapMan bin: RNA biosynthesis > RNA polymerase II-dependent transcription > transcription co-activation > SAGA complex > HAT histone acetyltransferase module > component ADA3
Species: Setaria viridis
Database: MapMan bin assignment (PLAZA 5.0)
Identifier: 15.3.4.3.1.3
Parent bin: RNA biosynthesis > RNA polymerase II-dependent transcription > transcription co-activation > SAGA complex > HAT histone acetyltransferase module

Genes assigned to this bin (2):
- LOC117847916 (uncharacterized LOC117847916)
- LOC117848417 (uncharacterized LOC117848417)
